AMP biosynthesis via salvage pathway in Nonomuraea dietziae

Class: Purine metabolism. Proteins placed by automatic annotation (unreviewed entries).

Sub-pathway: AMP from ADP
Step 1 of 1: adenylate kinase (EC 2.7.4.3). Genes: adk (FHR33_004498, A0A7W5VAH8)
  AMP + ATP = 2 ADP [RHEA:12973]

Sub-pathway: AMP from adenine
Step 1 of 1: adenine phosphoribosyltransferase (EC 2.4.2.7). Genes: apt (FHR33_009640, A0A7W5VKE7)
  AMP + diphosphate = 5-phospho-alpha-D-ribose 1-diphosphate + adenine [RHEA:16609]
